AMP biosynthesis via salvage pathway in Gelidibacter maritimus

Class: Purine metabolism. Proteins placed by automatic annotation (unreviewed entries).

Sub-pathway: AMP from ADP
Step 1 of 1: adenylate kinase (EC 2.7.4.3). Genes: adk (H3Z82_17615, A0A7W2M892)
  AMP + ATP = 2 ADP [RHEA:12973]
